RNA polymerase in Sneathiella aquimaris 216LB-ZA1-12

Genome GCF_026409565.1 (Alphaproteobacteria); 6 of 16 orthologous groups present.

- RpoA, DNA-directed RNA polymerase, alpha subunit/40 kD subunit (COG0202): OIR97_RS13120 (WP_181017958.1, 348 aa)
- RpoB, DNA-directed RNA polymerase, beta subunit/140 kD subunit (COG0085): OIR97_RS13275 (WP_181017973.1, 1366 aa)
- RpoC, DNA-directed RNA polymerase, beta' subunit/160 kD subunit (COG0086): OIR97_RS13270 (WP_169546495.1, 1394 aa)
- RpoD, DNA-directed RNA polymerase, sigma subunit (sigma70/sigma32) (COG0568): OIR97_RS13400 (WP_169542772.1, 295 aa), OIR97_RS14435 (WP_169542954.1, 292 aa), OIR97_RS14805 (WP_246201911.1, 675 aa)
- RpoE, DNA-directed RNA polymerase specialized sigma subunit, sigma24 family (COG1595): OIR97_RS00610 (WP_219821611.1, 203 aa), OIR97_RS05440 (WP_169544575.1, 189 aa), OIR97_RS11915 (WP_169545934.1, 236 aa), OIR97_RS15820 (WP_169543191.1, 183 aa), OIR97_RS16970 (WP_267177833.1, 190 aa)
- RpoN, DNA-directed RNA polymerase specialized sigma subunit, sigma54 homolog (COG1508): OIR97_RS00485 (WP_169543799.1, 517 aa)
Not found in this genome: RpoE (COG3343), RpoEps (COG5503), RpoF (COG1460), RpoZ (COG1758), FliA (COG1191), RPB5 (COG2012), RPB7 (COG1095), RPB9 (COG1594), RPB11 (COG1761), RPC10 (COG1996)
